S-adenosylmethioninamine biosynthesis in Marinobacter panjinensis

Class: Amine and polyamine biosynthesis. Proteins placed by automatic annotation (unreviewed entries).

Sub-pathway: S-adenosylmethioninamine from S-adenosyl-L-methionine
Step 1 of 1: adenosylmethionine decarboxylase (EC 4.1.1.50). Genes: speD (FDP08_10770, A0A4V6CUI9)
  S-adenosyl-L-methionine + H(+) = S-adenosyl 3-(methylsulfanyl)propylamine + CO2 [RHEA:15981]
